Transport in Lelliottia amnigena (part 3 of 3)
Subsystem of Lelliottia_amnigena_S16_bc16_testmultiplegenomes (TheMEMOLab/SalmonMicrobialGenomeAtlas_SMGA), a genome-scale metabolic model of Lelliottia amnigena. It holds 205 reactions and 397 genes.
The model file names no subsystems; reactions are grouped by the subsystem or pathway that their identifiers have in BiGG, VMH, KEGG or MetaCyc, so a group may be only a fragment of its pathway.

- ATP [cytosol] + H2O [cytosol] + Cob(I)alamin [extracellular space] → H+ [cytosol] + ADP [cytosol] + Phosphate [cytosol] + Cob(I)alamin [cytosol]. ABC 5 RXNcp (EC 3.6.3.33), encoded by Lelliottia_amnigena_S16_bc16__testmultiplegenomes.RAST.CDS.2548 or (Lelliottia_amnigena_S16_bc16__testmultiplegenomes.RAST.CDS.1610 or Lelliottia_amnigena_S16_bc16__testmultiplegenomes.RAST.CDS.1609) or Lelliottia_amnigena_S16_bc16__testmultiplegenomes.RAST.CDS.517 or (Lelliottia_amnigena_S16_bc16__testmultiplegenomes.RAST.CDS.494 or Lelliottia_amnigena_S16_bc16__testmultiplegenomes.RAST.CDS.493).
- H+ [extracellular space] + 2 Chloride [cytosol] → H+ [cytosol] + 2 Chloride [extracellular space]. Chlorideproton antiport, encoded by Lelliottia_amnigena_S16_bc16__testmultiplegenomes.RAST.CDS.1614 or Lelliottia_amnigena_S16_bc16__testmultiplegenomes.RAST.CDS.1613.
- Chloride [cytosol] ⇌ Chloride [extracellular space]. chloride Cl 1 transport via diffusion extracellular to periplasm, encoded by (Lelliottia_amnigena_S16_bc16__testmultiplegenomes.RAST.CDS.2582 or Lelliottia_amnigena_S16_bc16__testmultiplegenomes.RAST.CDS.3834 or Lelliottia_amnigena_S16_bc16__testmultiplegenomes.RAST.CDS.1743) or (Lelliottia_amnigena_S16_bc16__testmultiplegenomes.RAST.CDS.3834 or Lelliottia_amnigena_S16_bc16__testmultiplegenomes.RAST.CDS.1743 or Lelliottia_amnigena_S16_bc16__testmultiplegenomes.RAST.CDS.2582).
- Deoxyguanosine [extracellular space] + H+ [extracellular space] ⇌ H+ [cytosol] + Deoxyguanosine [cytosol]. deoxyguanosine transport in via proton symport periplasm, encoded by Lelliottia_amnigena_S16_bc16__testmultiplegenomes.RAST.CDS.3273 or Lelliottia_amnigena_S16_bc16__testmultiplegenomes.RAST.CDS.3272.
- Deoxyinosine [extracellular space] + H+ [extracellular space] ⇌ H+ [cytosol] + Deoxyinosine [cytosol]. TRANS RXN 108Ecp, encoded by Lelliottia_amnigena_S16_bc16__testmultiplegenomes.RAST.CDS.3272 or Lelliottia_amnigena_S16_bc16__testmultiplegenomes.RAST.CDS.3273.
- Deoxyuridine [extracellular space] + H+ [extracellular space] ⇌ H+ [cytosol] + Deoxyuridine [cytosol]. TRANS RXN 108Fcp, encoded by Lelliottia_amnigena_S16_bc16__testmultiplegenomes.RAST.CDS.3272 or Lelliottia_amnigena_S16_bc16__testmultiplegenomes.RAST.CDS.3273.
- Fe2+ [cytosol] ⇌ Fe2+ [extracellular space]. iron II transport via diffusion extracellular to periplasm, encoded by Lelliottia_amnigena_S16_bc16__testmultiplegenomes.RAST.CDS.744 or (Lelliottia_amnigena_S16_bc16__testmultiplegenomes.RAST.CDS.2773 or Lelliottia_amnigena_S16_bc16__testmultiplegenomes.RAST.CDS.2772 or Lelliottia_amnigena_S16_bc16__testmultiplegenomes.RAST.CDS.2771).
- H+ [extracellular space] + Enterochelin [cytosol] ⇌ H+ [cytosol] + Enterochelin [extracellular space]. enterochelin transport secretion, encoded by Lelliottia_amnigena_S16_bc16__testmultiplegenomes.RAST.CDS.1227.
- D-Galactonate [extracellular space] + H+ [extracellular space] ⇌ H+ [cytosol] + D-Galactonate [cytosol]. TRANS RXN 16cp, encoded by Lelliottia_amnigena_S16_bc16__testmultiplegenomes.RAST.CDS.2386.
- H2O [cytosol] + Ubiquinone-8 [extracellular space] + D-Glucose [cytosol] → H+ [cytosol] + Ubiquinol-8 [extracellular space] + D-Gluconate [cytosol]. Glucose dehydrogenase ubiquinone 8 as acceptor periplasm, encoded by (Lelliottia_amnigena_S16_bc16__testmultiplegenomes.RAST.CDS.963 or Lelliottia_amnigena_S16_bc16__testmultiplegenomes.RAST.CDS.962) or Lelliottia_amnigena_S16_bc16__testmultiplegenomes.RAST.CDS.1637.
- ATP [cytosol] + H2O [cytosol] + Reduced glutathione [extracellular space] → H+ [cytosol] + ADP [cytosol] + Phosphate [cytosol] + Reduced glutathione [cytosol]. RXN0 11cp (EC 7.4.2.i), encoded by Lelliottia_amnigena_S16_bc16__testmultiplegenomes.RAST.CDS.967 or (Lelliottia_amnigena_S16_bc16__testmultiplegenomes.RAST.CDS.966 or Lelliottia_amnigena_S16_bc16__testmultiplegenomes.RAST.CDS.965) or Lelliottia_amnigena_S16_bc16__testmultiplegenomes.RAST.CDS.969 or Lelliottia_amnigena_S16_bc16__testmultiplegenomes.RAST.CDS.968.
- Hydrogen [cytosol] ⇌ Hydrogen [extracellular space]. hydrogen transport via diffusion extracellular to periplasm, encoded by unknown gene.
- ATP [cytosol] + H2O [cytosol] + Mercury charged 2 [cytosol] → H+ [cytosol] + ADP [cytosol] + Phosphate [cytosol] + Mercury charged 2 [extracellular space]. Mercury Hg plus 2 ABC transporter periplasm, encoded by Lelliottia_amnigena_S16_bc16__testmultiplegenomes.RAST.CDS.1365 or Lelliottia_amnigena_S16_bc16__testmultiplegenomes.RAST.CDS.2713.
- 2 H+ [cytosol] + Hydrogen [cytosol] + Ubiquinone-8 [cytosol] → 2 H+ [extracellular space] + Ubiquinol-8 [cytosol]. hydrogenase ubiquinone 8 2 protons periplasm (EC 1.18.99.1), encoded by Lelliottia_amnigena_S16_bc16__testmultiplegenomes.RAST.CDS.3473 and Lelliottia_amnigena_S16_bc16__testmultiplegenomes.RAST.CDS.3474 and (Lelliottia_amnigena_S16_bc16__testmultiplegenomes.RAST.CDS.3471 or Lelliottia_amnigena_S16_bc16__testmultiplegenomes.RAST.CDS.3472) and Lelliottia_amnigena_S16_bc16__testmultiplegenomes.RAST.CDS.3470 and (Lelliottia_amnigena_S16_bc16__testmultiplegenomes.RAST.CDS.1088 or Lelliottia_amnigena_S16_bc16__testmultiplegenomes.RAST.CDS.4776) and Lelliottia_amnigena_S16_bc16__testmultiplegenomes.RAST.CDS.3475 and Lelliottia_amnigena_S16_bc16__testmultiplegenomes.RAST.CDS.3469.
- H+ [extracellular space] + Lactose [extracellular space] ⇌ H+ [cytosol] + Lactose [cytosol]. TRANS RXN 24cp, encoded by Lelliottia_amnigena_S16_bc16__testmultiplegenomes.RAST.CDS.2484.
- ATP [cytosol] + H2O [cytosol] + Maltohexaose [extracellular space] → H+ [cytosol] + ADP [cytosol] + Phosphate [cytosol] + Maltohexaose [cytosol]. maltohexaose transport via ABC system periplasm, encoded by Lelliottia_amnigena_S16_bc16__testmultiplegenomes.RAST.CDS.2112 or (Lelliottia_amnigena_S16_bc16__testmultiplegenomes.RAST.CDS.2113 or Lelliottia_amnigena_S16_bc16__testmultiplegenomes.RAST.CDS.2114).
- NMN [extracellular space] ⇌ NMN [cytosol]. NMN permease periplasm, encoded by Lelliottia_amnigena_S16_bc16__testmultiplegenomes.RAST.CDS.1073.
- H+ [extracellular space] + Phenylpropanoate [extracellular space] ⇌ H+ [cytosol] + Phenylpropanoate [cytosol]. 3 phenylpropionate transport via proton symport reversible periplasm, encoded by Lelliottia_amnigena_S16_bc16__testmultiplegenomes.RAST.CDS.3713.
- H+ [extracellular space] + Shikimate [extracellular space] ⇌ H+ [cytosol] + Shikimate [cytosol]. TRANS RXN 27cp, encoded by Lelliottia_amnigena_S16_bc16__testmultiplegenomes.RAST.CDS.4204.
- 2 H+ [extracellular space] + NADH [cytosol] + NADP+ [cytosol] → 2 H+ [cytosol] + NAD+ [cytosol] + NADPH [cytosol]. NADP transhydrogenase periplasm (EC 1.6.1.1), encoded by Lelliottia_amnigena_S16_bc16__testmultiplegenomes.RAST.CDS.331 or Lelliottia_amnigena_S16_bc16__testmultiplegenomes.RAST.CDS.330 or Lelliottia_amnigena_S16_bc16__testmultiplegenomes.RAST.CDS.331 or Lelliottia_amnigena_S16_bc16__testmultiplegenomes.RAST.CDS.2544.
- L-Cysteine [extracellular space] + H+ [extracellular space] ⇌ H+ [cytosol] + L-Cysteine [cytosol]. TRANS RXNBWI 115637cemaizeexpCYS, encoded by unknown gene.
- Biotin [extracellular space] + H+ [extracellular space] ⇌ H+ [cytosol] + Biotin [cytosol]. Biotin uptake, encoded by unknown gene.
- S-Adenosyl-L-methionine [extracellular space] + H+ [extracellular space] ⇌ H+ [cytosol] + S-Adenosyl-L-methionine [cytosol]. S adenosylmethionine permease SAM3, encoded by unknown gene.
- 4.5 H+ [cytosol] + NADH [cytosol] + Ubiquinone-8 [cytosol] → 3.5 H+ [extracellular space] + NAD+ [cytosol] + Ubiquinol-8 [cytosol]. NADH dehydrogenase ubiquinone 8 35 protons (EC 1.6.5.3), encoded by (Lelliottia_amnigena_S16_bc16__testmultiplegenomes.RAST.CDS.3935 or Lelliottia_amnigena_S16_bc16__testmultiplegenomes.RAST.CDS.3936) and Lelliottia_amnigena_S16_bc16__testmultiplegenomes.RAST.CDS.3924 and Lelliottia_amnigena_S16_bc16__testmultiplegenomes.RAST.CDS.3927 and Lelliottia_amnigena_S16_bc16__testmultiplegenomes.RAST.CDS.3926 and Lelliottia_amnigena_S16_bc16__testmultiplegenomes.RAST.CDS.3933 and Lelliottia_amnigena_S16_bc16__testmultiplegenomes.RAST.CDS.3932 and Lelliottia_amnigena_S16_bc16__testmultiplegenomes.RAST.CDS.3938 and Lelliottia_amnigena_S16_bc16__testmultiplegenomes.RAST.CDS.3928 and Lelliottia_amnigena_S16_bc16__testmultiplegenomes.RAST.CDS.3937 and Lelliottia_amnigena_S16_bc16__testmultiplegenomes.RAST.CDS.3929 and Lelliottia_amnigena_S16_bc16__testmultiplegenomes.RAST.CDS.3925 and Lelliottia_amnigena_S16_bc16__testmultiplegenomes.RAST.CDS.3926 and (Lelliottia_amnigena_S16_bc16__testmultiplegenomes.RAST.CDS.3931 or Lelliottia_amnigena_S16_bc16__testmultiplegenomes.RAST.CDS.3930) and Lelliottia_amnigena_S16_bc16__testmultiplegenomes.RAST.CDS.3934.
- L-Aspartate [extracellular space] + 3 H+ [extracellular space] → 3 H+ [cytosol] + L-Aspartate [cytosol]. L asparate transport via proton symport 3 H, encoded by Lelliottia_amnigena_S16_bc16__testmultiplegenomes.RAST.CDS.4392 or Lelliottia_amnigena_S16_bc16__testmultiplegenomes.RAST.CDS.2022.
- H+ [extracellular space] + Octadecanoate (n-C18:0) [extracellular space] ⇌ H+ [cytosol] + Octadecanoate (n-C18:0) [cytosol]. Octadecanoate transport via proton symport, encoded by Lelliottia_amnigena_S16_bc16__testmultiplegenomes.RAST.CDS.28 or Lelliottia_amnigena_S16_bc16__testmultiplegenomes.RAST.CDS.3850 or Lelliottia_amnigena_S16_bc16__testmultiplegenomes.RAST.CDS.3851 or Lelliottia_amnigena_S16_bc16__testmultiplegenomes.RAST.CDS.3849 or Lelliottia_amnigena_S16_bc16__testmultiplegenomes.RAST.CDS.3847.
- H+ [extracellular space] + Hexadecanoate (n-C16:0) [extracellular space] ⇌ H+ [cytosol] + Hexadecanoate (n-C16:0) [cytosol]. Hexadecanoate transport via proton symport, encoded by Lelliottia_amnigena_S16_bc16__testmultiplegenomes.RAST.CDS.3849 or Lelliottia_amnigena_S16_bc16__testmultiplegenomes.RAST.CDS.3847 or Lelliottia_amnigena_S16_bc16__testmultiplegenomes.RAST.CDS.3851 or Lelliottia_amnigena_S16_bc16__testmultiplegenomes.RAST.CDS.3850 or Lelliottia_amnigena_S16_bc16__testmultiplegenomes.RAST.CDS.28.
- H+ [extracellular space] + Tetradecanoate (n-C14:0) [extracellular space] ⇌ H+ [cytosol] + Tetradecanoate (n-C14:0) [cytosol]. Tetradecanoate transport via proton symport, encoded by Lelliottia_amnigena_S16_bc16__testmultiplegenomes.RAST.CDS.28 or Lelliottia_amnigena_S16_bc16__testmultiplegenomes.RAST.CDS.3850 or Lelliottia_amnigena_S16_bc16__testmultiplegenomes.RAST.CDS.3851 or Lelliottia_amnigena_S16_bc16__testmultiplegenomes.RAST.CDS.3849 or Lelliottia_amnigena_S16_bc16__testmultiplegenomes.RAST.CDS.3847.
- 2 Phosphate [cytosol] + L-Fucose 1-phosphate [extracellular space] ⇌ 2 Phosphate [extracellular space] + L-Fucose 1-phosphate [cytosol]. Fucose 1 phosphate transport via phosphate antiport, encoded by Lelliottia_amnigena_S16_bc16__testmultiplegenomes.RAST.CDS.2357.
- ATP [cytosol] + H2O [cytosol] + Pb [cytosol] → H+ [cytosol] + ADP [cytosol] + Phosphate [cytosol] + Pb [extracellular space]. Lead Pb plus 2 ABC transporter, encoded by Lelliottia_amnigena_S16_bc16__testmultiplegenomes.RAST.CDS.2713 or Lelliottia_amnigena_S16_bc16__testmultiplegenomes.RAST.CDS.1365.
- ATP [cytosol] + H2O [cytosol] + L Cystine [extracellular space] ⇌ H+ [cytosol] + ADP [cytosol] + Phosphate [cytosol] + L Cystine [cytosol]. L cystine transport via ABC system (EC 3.A.1.3.-), encoded by Lelliottia_amnigena_S16_bc16__testmultiplegenomes.RAST.CDS.4361 or Lelliottia_amnigena_S16_bc16__testmultiplegenomes.RAST.CDS.4359 or (Lelliottia_amnigena_S16_bc16__testmultiplegenomes.RAST.CDS.4363 or Lelliottia_amnigena_S16_bc16__testmultiplegenomes.RAST.CDS.4362).
- Methane [extracellular space] ⇌ Methane [cytosol]. Methane Transport, encoded by unknown gene.
- Methanol [extracellular space] ⇌ Methanol [cytosol]. Methanol diffusion, encoded by unknown gene.
- H+ [cytosol] + Diphosphate [cytosol] → H+ [extracellular space] + Diphosphate [extracellular space]. phosphate ABC transporter permease protein, encoded by Lelliottia_amnigena_S16_bc16__testmultiplegenomes.RAST.CDS.2688 or Lelliottia_amnigena_S16_bc16__testmultiplegenomes.RAST.CDS.2687.
- Pyridoxal [extracellular space] ⇌ Pyridoxal [cytosol]. Pyridoxal transport, encoded by unknown gene.
- ATP [cytosol] + H2O [cytosol] + glycys [extracellular space] → H+ [cytosol] + ADP [cytosol] + Phosphate [cytosol] + glycys [cytosol]. Gly Cys ABC transporters (EC 3.A.1.5.-), encoded by Lelliottia_amnigena_S16_bc16__testmultiplegenomes.RAST.CDS.4595 or Lelliottia_amnigena_S16_bc16__testmultiplegenomes.RAST.CDS.4596.
- ATP [cytosol] + H2O [cytosol] + ppn [extracellular space] → H+ [cytosol] + ADP [cytosol] + Phosphate [cytosol] + ppn [cytosol]. phosphonate transporting ATPase (EC 3.6.3.28, 7.3.2.2), encoded by Lelliottia_amnigena_S16_bc16__testmultiplegenomes.RAST.CDS.2046 or Lelliottia_amnigena_S16_bc16__testmultiplegenomes.RAST.CDS.2047 or Lelliottia_amnigena_S16_bc16__testmultiplegenomes.RAST.CDS.2048.
- H+ [extracellular space] + 4-Hydroxybenzoate [cytosol] ⇌ H+ [cytosol] + 4-Hydroxybenzoate [extracellular space]. Transport of 4 hydroxybenzoate, encoded by Lelliottia_amnigena_S16_bc16__testmultiplegenomes.RAST.CDS.2933 or Lelliottia_amnigena_S16_bc16__testmultiplegenomes.RAST.CDS.2934.
- ATP [cytosol] + H2O [cytosol] + L-Glutamate [extracellular space] → H+ [cytosol] + ADP [cytosol] + Phosphate [cytosol] + L-Glutamate [cytosol]. ATP phosphohydrolase polar amino acid importing (EC 3.6.3.21), encoded by Lelliottia_amnigena_S16_bc16__testmultiplegenomes.RAST.CDS.1149 or Lelliottia_amnigena_S16_bc16__testmultiplegenomes.RAST.CDS.1147 or Lelliottia_amnigena_S16_bc16__testmultiplegenomes.RAST.CDS.1148 or (Lelliottia_amnigena_S16_bc16__testmultiplegenomes.RAST.CDS.1146 or Lelliottia_amnigena_S16_bc16__testmultiplegenomes.RAST.CDS.1145).
- H+ [cytosol] + L-Glutamate [cytosol] → L-Glutamate [extracellular space] + H+ [extracellular space]. TRANS RXNBWI 115637cemaizeexpGLT, encoded by Lelliottia_amnigena_S16_bc16__testmultiplegenomes.RAST.CDS.2075 or Lelliottia_amnigena_S16_bc16__testmultiplegenomes.RAST.CDS.2075.
- L-Glutamate [extracellular space] + Sodium [extracellular space] ⇌ L-Glutamate [cytosol] + Sodium [cytosol]. Na plus glutamate symport, encoded by Lelliottia_amnigena_S16_bc16__testmultiplegenomes.RAST.CDS.2677.
- ATP [cytosol] + H2O [cytosol] + L-Lysine [extracellular space] → H+ [cytosol] + ADP [cytosol] + Phosphate [cytosol] + L-Lysine [cytosol]. ATP phosphohydrolase polar amino acid importing (EC 3.6.3.21), encoded by (Lelliottia_amnigena_S16_bc16__testmultiplegenomes.RAST.CDS.3892 or Lelliottia_amnigena_S16_bc16__testmultiplegenomes.RAST.CDS.3891) or Lelliottia_amnigena_S16_bc16__testmultiplegenomes.RAST.CDS.3894 or Lelliottia_amnigena_S16_bc16__testmultiplegenomes.RAST.CDS.3893 or Lelliottia_amnigena_S16_bc16__testmultiplegenomes.RAST.CDS.3896 or Lelliottia_amnigena_S16_bc16__testmultiplegenomes.RAST.CDS.3895.
- H+ [extracellular space] + L-Lysine [cytosol] → H+ [cytosol] + L-Lysine [extracellular space]. L lysine transport out via proton antiport reversible, encoded by Lelliottia_amnigena_S16_bc16__testmultiplegenomes.RAST.CDS.2027.
- H+ [extracellular space] + L-Lysine [extracellular space] ⇌ H+ [cytosol] + L-Lysine [cytosol]. TRANS RXN 58cp, encoded by Lelliottia_amnigena_S16_bc16__testmultiplegenomes.RAST.CDS.4018.
- ATP [cytosol] + H2O [cytosol] + L-Leucine [extracellular space] → H+ [cytosol] + ADP [cytosol] + Phosphate [cytosol] + L-Leucine [cytosol]. nonpolar amino acid transporting ATPase (EC 3.6.3.22), encoded by Lelliottia_amnigena_S16_bc16__testmultiplegenomes.RAST.CDS.2730 or Lelliottia_amnigena_S16_bc16__testmultiplegenomes.RAST.CDS.2731 or Lelliottia_amnigena_S16_bc16__testmultiplegenomes.RAST.CDS.2724 or (Lelliottia_amnigena_S16_bc16__testmultiplegenomes.RAST.CDS.4943 or Lelliottia_amnigena_S16_bc16__testmultiplegenomes.RAST.CDS.4956 or Lelliottia_amnigena_S16_bc16__testmultiplegenomes.RAST.CDS.4942 or Lelliottia_amnigena_S16_bc16__testmultiplegenomes.RAST.CDS.7) or Lelliottia_amnigena_S16_bc16__testmultiplegenomes.RAST.CDS.2728 or Lelliottia_amnigena_S16_bc16__testmultiplegenomes.RAST.CDS.2729 or Lelliottia_amnigena_S16_bc16__testmultiplegenomes.RAST.CDS.2732.
- H+ [extracellular space] + L-Leucine [cytosol] ⇌ H+ [cytosol] + L-Leucine [extracellular space]. L leucine transport in via proton antiport vacuolar, encoded by Lelliottia_amnigena_S16_bc16__testmultiplegenomes.RAST.CDS.2018.
- H+ [extracellular space] + L-Leucine [extracellular space] → H+ [cytosol] + L-Leucine [cytosol]. TRANS RXNBWI 115637cemaizeexpLEU, encoded by unknown gene.
- ATP [cytosol] + H2O [cytosol] + L-Proline [extracellular space] → H+ [cytosol] + ADP [cytosol] + Phosphate [cytosol] + L-Proline [cytosol]. nonpolar amino acid transporting ATPase (EC 3.6.3.22), encoded by (Lelliottia_amnigena_S16_bc16__testmultiplegenomes.RAST.CDS.3514 or Lelliottia_amnigena_S16_bc16__testmultiplegenomes.RAST.CDS.3515) or Lelliottia_amnigena_S16_bc16__testmultiplegenomes.RAST.CDS.3513 or Lelliottia_amnigena_S16_bc16__testmultiplegenomes.RAST.CDS.3512.
- Sodium [extracellular space] + L-Proline [extracellular space] ⇌ L-Proline [cytosol] + Sodium [cytosol]. Na plus Proline L symporter, encoded by Lelliottia_amnigena_S16_bc16__testmultiplegenomes.RAST.CDS.748.
- H+ [cytosol] + L-Proline [cytosol] → H+ [extracellular space] + L-Proline [extracellular space]. TRANS RXNBWI 115637cemaizeexpPRO, encoded by (Lelliottia_amnigena_S16_bc16__testmultiplegenomes.RAST.CDS.2038 or Lelliottia_amnigena_S16_bc16__testmultiplegenomes.RAST.CDS.1747) or Lelliottia_amnigena_S16_bc16__testmultiplegenomes.RAST.CDS.1471.
- L-Proline [cytosol] → L-Proline [extracellular space]. L proline transport via diffusion extracellular to periplasm, encoded by Lelliottia_amnigena_S16_bc16__testmultiplegenomes.RAST.CDS.1747 or Lelliottia_amnigena_S16_bc16__testmultiplegenomes.RAST.CDS.2038.
- ATP [cytosol] + H2O [cytosol] + Co2+ [extracellular space] → H+ [cytosol] + ADP [cytosol] + Phosphate [cytosol] + Co2+ [cytosol]. RXNBWI 115367ce, encoded by Lelliottia_amnigena_S16_bc16__testmultiplegenomes.RAST.CDS.3459 or Lelliottia_amnigena_S16_bc16__testmultiplegenomes.RAST.CDS.3458 or (Lelliottia_amnigena_S16_bc16__testmultiplegenomes.RAST.CDS.3461 or Lelliottia_amnigena_S16_bc16__testmultiplegenomes.RAST.CDS.3460).
- Co2+ [cytosol] ⇌ Co2+ [extracellular space]. cobalt Co plus 2 transport via diffusion extracellular to periplasm, encoded by Lelliottia_amnigena_S16_bc16__testmultiplegenomes.RAST.CDS.2595.
- ATP [cytosol] + H2O [cytosol] + L-Valine [extracellular space] → H+ [cytosol] + ADP [cytosol] + Phosphate [cytosol] + L-Valine [cytosol]. nonpolar amino acid transporting ATPase (EC 3.6.3.22), encoded by Lelliottia_amnigena_S16_bc16__testmultiplegenomes.RAST.CDS.2730 or Lelliottia_amnigena_S16_bc16__testmultiplegenomes.RAST.CDS.2731 or Lelliottia_amnigena_S16_bc16__testmultiplegenomes.RAST.CDS.2724 or Lelliottia_amnigena_S16_bc16__testmultiplegenomes.RAST.CDS.2729 or (Lelliottia_amnigena_S16_bc16__testmultiplegenomes.RAST.CDS.4943 or Lelliottia_amnigena_S16_bc16__testmultiplegenomes.RAST.CDS.4942 or Lelliottia_amnigena_S16_bc16__testmultiplegenomes.RAST.CDS.4956 or Lelliottia_amnigena_S16_bc16__testmultiplegenomes.RAST.CDS.7) or Lelliottia_amnigena_S16_bc16__testmultiplegenomes.RAST.CDS.2732.
- H+ [extracellular space] + L-Valine [cytosol] ⇌ H+ [cytosol] + L-Valine [extracellular space]. L valine proton antiport, encoded by Lelliottia_amnigena_S16_bc16__testmultiplegenomes.RAST.CDS.2018.
- H+ [extracellular space] + L-Valine [extracellular space] → H+ [cytosol] + L-Valine [cytosol]. TRANS RXNBWI 115637cemaizeexpVAL, encoded by unknown gene.
- ATP [cytosol] + H2O [cytosol] + Spermidine [extracellular space] → H+ [cytosol] + ADP [cytosol] + Phosphate [cytosol] + Spermidine [cytosol]. spermidine transport via ABC system (EC 3.6.3.31), encoded by (Lelliottia_amnigena_S16_bc16__testmultiplegenomes.RAST.CDS.943 and Lelliottia_amnigena_S16_bc16__testmultiplegenomes.RAST.CDS.942 and Lelliottia_amnigena_S16_bc16__testmultiplegenomes.RAST.CDS.941) or Lelliottia_amnigena_S16_bc16__testmultiplegenomes.RAST.CDS.634 or Lelliottia_amnigena_S16_bc16__testmultiplegenomes.RAST.CDS.635 or Lelliottia_amnigena_S16_bc16__testmultiplegenomes.RAST.CDS.632 or Lelliottia_amnigena_S16_bc16__testmultiplegenomes.RAST.CDS.633.
- H+ [extracellular space] + Spermidine [cytosol] ⇌ H+ [cytosol] + Spermidine [extracellular space]. spermidine transport in via proton antiport, encoded by Lelliottia_amnigena_S16_bc16__testmultiplegenomes.RAST.CDS.183 or Lelliottia_amnigena_S16_bc16__testmultiplegenomes.RAST.CDS.182.
- ATP [cytosol] + H2O [cytosol] + L-Isoleucine [extracellular space] → H+ [cytosol] + ADP [cytosol] + Phosphate [cytosol] + L-Isoleucine [cytosol]. nonpolar amino acid transporting ATPase (EC 3.6.3.22), encoded by Lelliottia_amnigena_S16_bc16__testmultiplegenomes.RAST.CDS.2730 or Lelliottia_amnigena_S16_bc16__testmultiplegenomes.RAST.CDS.2731 or Lelliottia_amnigena_S16_bc16__testmultiplegenomes.RAST.CDS.2724 or Lelliottia_amnigena_S16_bc16__testmultiplegenomes.RAST.CDS.2729 or (Lelliottia_amnigena_S16_bc16__testmultiplegenomes.RAST.CDS.4943 or Lelliottia_amnigena_S16_bc16__testmultiplegenomes.RAST.CDS.7 or Lelliottia_amnigena_S16_bc16__testmultiplegenomes.RAST.CDS.4942 or Lelliottia_amnigena_S16_bc16__testmultiplegenomes.RAST.CDS.4956) or Lelliottia_amnigena_S16_bc16__testmultiplegenomes.RAST.CDS.2732.
- H+ [extracellular space] + L-Isoleucine [cytosol] ⇌ H+ [cytosol] + L-Isoleucine [extracellular space]. L isoleucine transport in via proton antiport vacuolar, encoded by Lelliottia_amnigena_S16_bc16__testmultiplegenomes.RAST.CDS.2018.
- H+ [extracellular space] + L-Isoleucine [extracellular space] → H+ [cytosol] + L-Isoleucine [cytosol]. TRANS RXNBWI 115637cemaizeexpILE, encoded by unknown gene.
- ATP [cytosol] + H2O [cytosol] + L-Methionine [extracellular space] → H+ [cytosol] + ADP [cytosol] + Phosphate [cytosol] + L-Methionine [cytosol]. nonpolar amino acid transporting ATPase (EC 3.6.3.22), encoded by ((Lelliottia_amnigena_S16_bc16__testmultiplegenomes.RAST.CDS.448 or Lelliottia_amnigena_S16_bc16__testmultiplegenomes.RAST.CDS.1352 or Lelliottia_amnigena_S16_bc16__testmultiplegenomes.RAST.CDS.1566) and (Lelliottia_amnigena_S16_bc16__testmultiplegenomes.RAST.CDS.446 or Lelliottia_amnigena_S16_bc16__testmultiplegenomes.RAST.CDS.1354 or Lelliottia_amnigena_S16_bc16__testmultiplegenomes.RAST.CDS.447 or Lelliottia_amnigena_S16_bc16__testmultiplegenomes.RAST.CDS.1567)) or (Lelliottia_amnigena_S16_bc16__testmultiplegenomes.RAST.CDS.1353 or Lelliottia_amnigena_S16_bc16__testmultiplegenomes.RAST.CDS.1565 or Lelliottia_amnigena_S16_bc16__testmultiplegenomes.RAST.CDS.449).
- H+ [extracellular space] + L-Methionine [cytosol] ⇌ H+ [cytosol] + L-Methionine [extracellular space]. L methionine transport out via proton antiport, encoded by Lelliottia_amnigena_S16_bc16__testmultiplegenomes.RAST.CDS.2018.
- H+ [extracellular space] + L-Methionine [extracellular space] → H+ [cytosol] + L-Methionine [cytosol]. TRANS RXNBWI 115637cemaizeexpMET, encoded by unknown gene.
- H+ [cytosol] + pnto_R [cytosol] → H+ [extracellular space] + pnto_R [extracellular space]. Pantothenate reversible transport via proton symport, encoded by unknown gene.
- Sodium [extracellular space] + pnto_R [extracellular space] ⇌ pnto_R [cytosol] + Sodium [cytosol]. TRANS RXN 117cp, encoded by Lelliottia_amnigena_S16_bc16__testmultiplegenomes.RAST.CDS.2914.
- ATP [cytosol] + H2O [cytosol] + Copper [cytosol] → H+ [cytosol] + ADP [cytosol] + Phosphate [cytosol] + Copper [extracellular space]. Copper transporting ATPase (EC 3.6.3.-, 3.6.3.4, 3.A.3.-.-), encoded by Lelliottia_amnigena_S16_bc16__testmultiplegenomes.RAST.CDS.1365 or Lelliottia_amnigena_S16_bc16__testmultiplegenomes.RAST.CDS.2713.
- ATP [cytosol] + H2O [cytosol] + Copper [extracellular space] → H+ [cytosol] + ADP [cytosol] + Phosphate [cytosol] + Copper [cytosol]. Copper transport via ABC system, encoded by Lelliottia_amnigena_S16_bc16__testmultiplegenomes.RAST.CDS.2713 or Lelliottia_amnigena_S16_bc16__testmultiplegenomes.RAST.CDS.1365.
- Magnesium [cytosol] ⇌ Magnesium [extracellular space]. TRANS RXN 141ce (EC 1.A.35.-.-), encoded by Lelliottia_amnigena_S16_bc16__testmultiplegenomes.RAST.CDS.2595.
- ATP [cytosol] + H2O [cytosol] + Magnesium [extracellular space] → H+ [cytosol] + ADP [cytosol] + Phosphate [cytosol] + Magnesium [cytosol]. Mg2 plus importing ATPase (EC 3.6.3.2, 7.2.2.m), encoded by unknown gene.
- H+ [extracellular space] + Succinate [extracellular space] ⇌ H+ [cytosol] + Succinate [cytosol]. Transport of succinate extracellular (EC 2.A.56.-.-), encoded by (Lelliottia_amnigena_S16_bc16__testmultiplegenomes.RAST.CDS.2655 or Lelliottia_amnigena_S16_bc16__testmultiplegenomes.RAST.CDS.2654) or Lelliottia_amnigena_S16_bc16__testmultiplegenomes.RAST.CDS.1742 or Lelliottia_amnigena_S16_bc16__testmultiplegenomes.RAST.CDS.1184 or Lelliottia_amnigena_S16_bc16__testmultiplegenomes.RAST.CDS.4392 or Lelliottia_amnigena_S16_bc16__testmultiplegenomes.RAST.CDS.2710 or Lelliottia_amnigena_S16_bc16__testmultiplegenomes.RAST.CDS.2022.
- Citrate [extracellular space] + Succinate [cytosol] ⇌ Succinate [extracellular space] + Citrate [cytosol]. TRANS RXN0 201cp, encoded by Lelliottia_amnigena_S16_bc16__testmultiplegenomes.RAST.CDS.4303.
- 3 H+ [extracellular space] + Succinate [extracellular space] → 3 H+ [cytosol] + Succinate [cytosol]. Succintate transport via proton symport 3 H, encoded by Lelliottia_amnigena_S16_bc16__testmultiplegenomes.RAST.CDS.4392 or Lelliottia_amnigena_S16_bc16__testmultiplegenomes.RAST.CDS.2022.